Escherichia coli 94-3024

Carbohydrate-active enzymes of this genome, by CAZy family (locus or protein name [GenBank protein]).
Taxonomy ID: 562
Lineage: cellular organisms; Bacteria; Pseudomonadati; Pseudomonadota; Gammaproteobacteria; Enterobacterales; Enterobacteriaceae; Escherichia
Glycoside Hydrolases (GH) in 52 proteins; GlycosylTransferases (GT) in 42 proteins; Carbohydrate Esterases (CE) in 5 proteins; Carbohydrate-Binding Modules (CBM) in 11 proteins

GH1 (4): HW43_00095 [AIZ84924.1]; HW43_11615 [AIZ87075.1]; HW43_17825 [AIZ88254.1]; HW43_18965 [AIZ88467.1]
GH2 (3): HW43_05370 (LacZ) [AIZ85893.1]; HW43_11895 [AIZ87130.1]; HW43_20305 (EbgA) [AIZ88717.1]
GH3 (2): HW43_09240 [AIZ86628.1]; HW43_14955 [AIZ87710.1]
GH4 (3): HW43_02280 [AIZ85311.1]; HW43_12495 [AIZ87244.1]; HW43_23330 (fragment) [AIZ89293.1]
GH8 (1): HW43_22505 [AIZ89134.1]
GH13 (4): HW43_02910 [AIZ85431.1]; HW43_10625 [AIZ86885.1]; HW43_13535 [AIZ87444.1]; HW43_22740 (MalS) [AIZ89180.1]
GH23 (4): HW43_03620 [AIZ85558.1]; HW43_09670 (EmtA) [AIZ86713.1]; HW43_17190 [AIZ88138.1]; HW43_19320 (MltC) [AIZ88538.1]
GH23+CBM50+CBM50 (2): HW43_04820 (MltD) [AIZ85788.1]; HW43_04820 (MltD) [AIZ85788.2]
GH24 (3): HW43_10190 [AIZ86807.1]; HW43_14740 [AIZ87672.1]; HW43_06390 [AIZ86091.1]
GH25 (1): HW43_14415 [AIZ87614.1]
GH31 (1): HW43_23185 [AIZ89268.1]
GH32 (1): HW43_16230 [AIZ87955.1]
GH37 (2): HW43_09690 (TreA) [AIZ86717.1]; HW43_22445 (TreF) [AIZ89122.1]
GH38 (2): HW43_07350 [AIZ86270.1]; HW43_13180 [AIZ87377.1]
GH63 (1): HW43_20325 [AIZ88721.1]
GH65 (1): HW43_10660 [AIZ86891.1]
GH73 (3): HW43_22735 [AIZ89179.1]; HW43_09115 (FlgJ) [AIZ86603.1]; HW43_25980 [AKM77618.1]
GH77 (1): HW43_21920 (MalQ) [AIZ89020.1]
GH102 (1): HW43_18350 (MltA) [AIZ88356.1]
GH103 (1): HW43_17750 [AIZ88239.1]
GH108 (1): HW43_15970 [AIZ87906.1]
GH186 (2): HW43_08950 (MdoG) [AIZ86572.1]; HW43_11030 (MdoD) [AIZ86962.1]
GHnc (3): HW43_23515 [AIZ89318.1]; HW43_18675 (fragment) [AIZ88415.1]; HW43_09190 [AIZ86618.1]
GT2 (9): HW43_05450 [AIZ85909.1]; HW43_08830 [AIZ86549.1]; HW43_08955 [AIZ86573.1]; HW43_14090 [AIZ87549.1]; HW43_14205 [AIZ87572.1]; HW43_14225 [AIZ87576.1]; HW43_15515 [AIZ87817.1]; HW43_22515 (BcsA) [AIZ89136.1]; HW43_22995 [AIZ89230.1]
GT4 (5): HW43_14100 [AIZ87551.1]; HW43_14150 [AIZ87561.1]; HW43_14180 [AIZ87567.1]; HW43_23035 [AIZ89238.1]; HW43_23060 [AIZ89243.1]
GT5 (1): HW43_21995 (GlgA) [AIZ89035.1]
GT8 (2): HW43_23040 [AIZ89239.1]; HW43_23050 [AIZ89241.1]
GT9 (4): HW43_23020 [AIZ89235.1]; HW43_23025 [AIZ89236.1]; HW43_23065 [AIZ89244.1]; HW43_16020 [AIZ87916.1]
GT19 (1): HW43_04665 (LpxB) [AIZ85763.1]
GT20 (1): HW43_13380 [AIZ87417.1]
GT26 (1): HW43_00475 [AIZ84992.1]
GT28 (2): HW43_04180 (MurG) [AIZ85668.1]; HW43_04180 (MurG) [AIZ85668.2]
GT30 (1): HW43_23070 [AIZ89245.1]
GT35 (2): HW43_21925 [AIZ89021.1]; HW43_21990 [AIZ89034.1]
GT51 (4): HW43_04510 (MrcB) [AIZ85732.1]; HW43_16995 [AIZ88099.1]; HW43_21000 (MtgA) [AIZ88848.1]; HW43_21820 (MrcA) [AIZ89000.1]
GT56 (1): HW43_00465 [AIZ84990.1]
GT83 (1): HW43_15530 (ArnT) [AIZ87820.1]
GT100 (1): HW43_14110 [AIZ87553.1]
GT119 (2): HW43_06890 [AIZ86187.1]; HW43_04175 [AIZ85667.1]
GT120 (1): HW43_00470 [AIZ84991.1]
GT121 (1): HW43_23030 [AIZ89237.1]
GT122 (1): HW43_14105 [AIZ87552.1]
GTnc (1): HW43_14215 [AIZ87574.1]
CE4+GH153 (1): HW43_08835 (PgaB) [AIZ86550.1]
CE8 (1): HW43_07565 [AIZ86303.1]
CE9 (2): HW43_07090 (NagA) [AIZ86219.1]; HW43_20665 [AIZ88787.1]
CE11 (1): HW43_04210 (LpxC) [AIZ85674.1]
CBM34+GH13 (2): HW43_05625 [AIZ85944.1]; HW43_13130 [AIZ87367.1]
CBM48+GH13 (2): HW43_22005 [AIZ89037.1]; HW43_22010 [AIZ89038.1]
CBM50 (4): HW43_13190 [AIZ87379.1]; HW43_17575 [AIZ88210.1]; HW43_17985 (NlpD) [AIZ88285.1]; HW43_18775 [AIZ88432.1]
CBM69 (1): HW43_13160 [AIZ87373.1]